L-threonine biosynthesis in Tremella mesenterica

Class: Amino-acid biosynthesis. Proteins placed by automatic annotation (unreviewed entries).

Sub-pathway: L-threonine from L-aspartate
Step 3 of 5: homoserine dehydrogenase (EC 1.1.1.3). Genes: M231_07538 (A0A4Q1BE06)
  L-homoserine + NADP(+) = L-aspartate 4-semialdehyde + NADPH + H(+) [RHEA:15761]
Step 4 of 5: homoserine kinase (EC 2.7.1.39). Genes: M231_05487 (A0A4Q1BI55)
  L-homoserine + ATP = O-phospho-L-homoserine + ADP + H(+) [RHEA:13985]

Not placed at a step:
Other members. Genes: M231_03207 (A0A4Q1BNU7)
